1,6-anhydro-N-acetylmuramate degradation in Gallionella capsiferriformans ES-2

Class: Amino-sugar metabolism. Proteins placed by automatic annotation (unreviewed entries).

Member: anhydro-N-acetylmuramic acid kinase (EC 2.7.1.170). Genes: anmK (Galf_0359, D9SJQ4)
  1,6-anhydro-N-acetyl-beta-muramate + ATP + H2O = N-acetyl-D-muramate 6-phosphate + ADP + H(+) [RHEA:24952]
